# Twist2
Organism: Rattus norvegicus (translated from human by orthology)
Evidence: text mining, prediction, high-throughput screens or automatic expansion of pathway diagrams; not curated as such by hand
Identifier: P97831
Protein name: Twist-related protein 2

Text-mined or predicted regulation:
- Hand1 (Heart- and neural crest derivatives-expressed protein 1) induces transcription of Twist2 [ExTRI; PMID 15226298]
- Mef2a induces transcription of Twist2 [ExTRI; PMID 11809751]
- Pitx2 (Pituitary homeobox 2) induces transcription of Twist2 [ExTRI; PMID 21109964]
- Twist2 (Twist-related protein 2) induces transcription of Twist2 [ExTRI; PMID 11809751]
- Transcription factors without a cited paper, each regulates transcription of Twist2: A0A8I5ZMQ8 [ENCODE-distal, PAZAR, DoRothEA confidence D]; A6IHU9, Egr1, Esr1, Fos, Foxa1, Hnf4a, Tfap2c, Tp53 [PAZAR, DoRothEA confidence D]; A6ILF7, A6JL60, Rad21 [ENCODE-distal]